A KEGG organism pathway
Organism: Astur gentilis (Northern goshawk) (Eukaryotes > Animals > Birds > Accipitriformes)
Derived from the reference map by orthology, which does not show that the pathway is active here.
Only part of this genome's gene assignments is listed here.

## Interactions and regulation (reference wiring, genes placed by orthology)
* 126040274 [CDH1] activates CTNNB1.
* CTNNB1 is linked to ARHGAP10 (relation type not given).
* ARHGAP10 activates ACTG1/ACTB/126043292 [ACTB_G1].
* CBL ubiquitinates MET.
* MET phosphorylates GAB1.
* GAB1 activates PIK3R1 group (PIK3R1, PIK3R2, PIK3R3, PIK3CD, PIK3CB, PIK3CA) and CRK/CRKL.
* PIK3R1 group activates CDC42.
* CDC42 activates WASL.
* WASL activates ACTR2 group (ACTR2, ACTR3, ACTR3B, ARPC5L, ARPC3, ARPC1A, ARPC2).
* ACTR2 group activates ACTG1/ACTB/126043292 [ACTB_G1].
* CRK/CRKL activates DOCK1.
* DOCK1 activates RAC1/126041053 [RAC1].
* RAC1/126041053 [RAC1] activates WASF1/WASF2.
* WASF1/WASF2 activates ACTR2 group.
* SRC activates PTK2.
* PTK2 activates BCAR1.
* BCAR1 phosphorylates PXN.
* PXN activates ACTG1/ACTB/126043292 [ACTB_G1].
* FN1 activates ITGA5/ITGB1.
* ITGA5/ITGB1 activates ILK.
* ILK phosphorylates PXN.
* ELMO1/ELMO2/ELMO3 activates DOCK1.
* RHOA activates ACTG1/ACTB/126043292 [ACTB_G1].
* VCL activates ACTG1/ACTB/126043292 [ACTB_G1].

## Genes
* PIK3CD (126038725): phosphatidylinositol 4,5-bisphosphate 3-kinase catalytic subunit delta isoform isoform X1 [K00922; EC 2.7.1.153]
* PIK3CB (126039498): phosphatidylinositol 4,5-bisphosphate 3-kinase catalytic subunit beta isoform [K00922; EC 2.7.1.153]
* PIK3CA (126039662): phosphatidylinositol 4,5-bisphosphate 3-kinase catalytic subunit alpha isoform [K00922; EC 2.7.1.153]
* DNM3 (126042333): dynamin-3 isoform X1 [K01528; EC 3.6.5.5]
* DNM1 (126052169): dynamin-1 isoform X1 [K01528; EC 3.6.5.5]
* CTNNB1 (126045759): catenin beta-1 isoform X1 [K02105]
* PIK3R1 (126035899): phosphatidylinositol 3-kinase regulatory subunit alpha isoform X1 [K02649]
* PIK3R2 (126041847): phosphatidylinositol 3-kinase regulatory subunit beta [K02649]
* PIK3R3 (126041935): phosphatidylinositol 3-kinase regulatory subunit gamma isoform X1 [K02649]
* RAC1 (126033973): ras-related C3 botulinum toxin substrate 1 isoform X1 [K04392]
* 126041053: LOW QUALITY PROTEIN: ras-related C3 botulinum toxin substrate 1-like [K04392]
* CDC42 (126037725): cell division control protein 42 homolog isoform X1 [K04393]
* CRK (126039311): adapter molecule crk isoform X1 [K04438]
* CRKL (126040586): crk-like protein [K04438]
* RHOA (126049889): transforming protein RhoA [K04513]
* CLTA (126036500): clathrin light chain A [K04644]
* CLTB (126050984): clathrin light chain B [K04645]
* CLTC (126040019): clathrin heavy chain 1 isoform X1 [K04646]
* CBL (126038409): E3 ubiquitin-protein ligase CBL isoform X1 [K04707; EC 2.3.2.27]
* MET (126044569): hepatocyte growth factor receptor [K05099; EC 2.7.10.1]
* 126040274: cadherin-1-like [K05689]
* 126043292: actin, cytoplasmic type 5 [K05692]
* ACTG1 (126043469): actin, cytoplasmic 2 [K05692]
* ACTB (126053368): actin, cytoplasmic 1 [K05692]
* VCL (126042722): vinculin isoform X1 [K05700]
* SRC (126045295): proto-oncogene tyrosine-protein kinase Src isoform X1 [K05704; EC 2.7.10.2]
* FN1 (126039181): fibronectin isoform X1 [K05717]
* ITGB1 (126037838): integrin beta-1 [K05719]
* PTK2 (126046742): focal adhesion kinase 1 isoform X1 [K05725; EC 2.7.10.2]
* BCAR1 (126041069): breast cancer anti-estrogen resistance protein 1 isoform X1 [K05726]
* WASF2 (126046837): WAS protein family, member 2 [K05748]
* WASF1 (126046189): WAS protein family, member 1 [K05753]
* ARPC5L (126051873): actin-related protein 2/3 complex subunit 5-like protein [K05754]
* ARPC3 (126041366): actin related protein 2/3 complex, subunit 3 [K05756]
* ARPC1A (126033959): actin-related protein 2/3 complex subunit 1A [K05757]
* ARPC2 (126046268): actin related protein 2/3 complex, subunit 2 [K05758]
* PXN (126040216): paxillin isoform X1 [K05760]
* ILK (126048323): integrin-linked protein kinase isoform X1 [K06272; EC 2.7.11.1]
* CAV1 (126044571): caveolin-1 [K06278]
* SHC1 (126040820): SHC-transforming protein 1 isoform X1 [K06279]
* ITGA5 (126046661): LOW QUALITY PROTEIN: integrin alpha-5 [K06484]
* GAB1 (126044776): GRB2-associated-binding protein 1 [K09593]
* ELMO1 (126045288): engulfment and cell motility protein 1 isoform X1 [K12366]
* CAV2 (126044483): caveolin-2 [K12958]
* CAV3 (126049731): caveolin-3 [K12959]
* DOCK1 (126042438): dedicator of cytokinesis protein 1 isoform X1 [K13708]
* MAD2L2 (126041591): mitotic spindle assembly checkpoint protein MAD2B [K13728]
* ARHGAP10 (126044822): Rho GTPase-activating protein 10 [K13736]
* CD2AP (126046270): CD2-associated protein [K13738]
* ARHGEF26 (126039700): Rho guanine nucleotide exchange factor 26 [K13744]
* SEPTIN6 (126050371): septin-6 isoform X1 [K16939]
* ACTR2 (126038776): actin-related protein 2 [K17260]
* SHC2 (126041747): SHC-transforming protein 2 [K17447]
* SHC3 (126036635): SHC-transforming protein 3 isoform X1 [K17448]
* SHC4 (126043703): SHC-transforming protein 4 isoform X1 [K17449]
* ACTR3 (126037863): actin-related protein 3 isoform X1 [K18584]
* ACTR3B (126038039): actin-related protein 3B isoform X1 [K18584]
* ELMO2 (126045630): engulfment and cell motility protein 2 [K18985]
* ELMO3 (126040269): engulfment and cell motility protein 3 [K19241]
* DNM2 (126043049): dynamin-2 isoform X1 [K23484; EC 3.6.5.5]
* WASL (126044270): neural Wiskott-Aldrich syndrome protein [K23612]

The pathway described above: Bacterial invasion of epithelial cells - Astur gentilis (Northern goshawk)
KEGG pathway agen05100
Class: Human Diseases > Infectious disease: bacterial
